Coenzyme F0 biosynthesis in Nocardioides guangzhouensis

Class: Cofactor biosynthesis. Proteins placed by automatic annotation (unreviewed entries).

Member: 7,8-didemethyl-8-hydroxy-5-deazariboflavin synthase (EC 4.3.1.32). Genes: cofG (EKO23_24560, A0A4Q4Z1A9)
  5-amino-5-(4-hydroxybenzyl)-6-(D-ribitylimino)-5,6-dihydrouracil + S-adenosyl-L-methionine = 7,8-didemethyl-8-hydroxy-5-deazariboflavin + 5'-deoxyadenosine + L-methionine + NH4(+) + H(+) [RHEA:55204]
